EMBL GEMs Chryseobacterium gregarium DSM 19109: Transport
Organism: Chryseobacterium gregarium DSM 19109
55 reactions and 24 genes.
The model file names no subsystems; reactions are grouped by the subsystem or pathway that their identifiers have in BiGG, VMH, KEGG or MetaCyc, so a group may be only a fragment of its pathway.

reaction | equation | compartment | EC | gene rule | PMID
2 Phosphoglycolate transport inout via proton symport | H+ [extracellular space] + 2-Phosphoglycolate [extracellular space] <-> 2-Phosphoglycolate [cytosol] + H+ [cytosol] | several | - | - | -
5 Methylthio D ribose transport inout via proton symport | 5-Methylthio-D-ribose [extracellular space] + H+ [extracellular space] <-> 5-Methylthio-D-ribose [cytosol] + H+ [cytosol] | several | - | - | -
L arabinitol transport via passive diffusion | L Arabinitol [extracellular space] <-> L Arabinitol [cytosol] | several | - | - | -
Acetoin transport via ABC system | ATP [cytosol] + H2O [cytosol] + R Acetoin [extracellular space] -> ADP [cytosol] + H+ [cytosol] + Phosphate [cytosol] + R Acetoin [cytosol] | several | - | - | -
Adenosine transport in via proton symport | Adenosine [extracellular space] + H+ [extracellular space] -> Adenosine [cytosol] + H+ [cytosol] | several | - | WP_027385499.1 | -
L aspartate reversible transport via proton symport | L-Aspartate [extracellular space] + H+ [extracellular space] <-> L-Aspartate [cytosol] + H+ [cytosol] | several | - | WP_027385748.1 | -
Calcium transport inout via proton antiporter | Calcium [cytosol] + H+ [extracellular space] <-> H+ [cytosol] + Calcium [extracellular space] | several | - | WP_027386861.1 | -
Cadmium transport out via ABC system | ATP [cytosol] + Cadmium [cytosol] + H2O [cytosol] -> ADP [cytosol] + H+ [cytosol] + Phosphate [cytosol] + Cadmium [extracellular space] | several | 3.6.3.46 | WP_027387587.1 | -
Cadminum transport out via antiport | Cadmium [cytosol] + H+ [extracellular space] + Potassium [extracellular space] -> H+ [cytosol] + Potassium [cytosol] + Cadmium [extracellular space] | several | - | WP_027387629.1 | -
Citrate transport in via Ni complex | Citrate [extracellular space] + H+ [extracellular space] + Nickel [extracellular space] -> Citrate [cytosol] + H+ [cytosol] + Nickel [cytosol] | several | - | - | -
Copper export via ATPase | ATP [cytosol] + Cu2+ [cytosol] + H2O [cytosol] -> ADP [cytosol] + H+ [cytosol] + Phosphate [cytosol] + Cu2+ [extracellular space] | several | 3.6.3.4 | WP_027385283.1 | -
Cytidine transport in via proton symport | Cytidine [extracellular space] + H+ [extracellular space] -> Cytidine [cytosol] + H+ [cytosol] | several | - | WP_027385499.1 | -
Diacetyl transport out via proton antiport | H+ [extracellular space] + Diacetyl [cytosol] -> H+ [cytosol] + Diacetyl [extracellular space] | several | - | - | -
Iron (II) transport via ABC system | ATP [cytosol] + H2O [cytosol] + Fe2+ [extracellular space] -> ADP [cytosol] + Fe2+ [cytosol] + H+ [cytosol] + Phosphate [cytosol] | several | - | WP_027385275.1 or WP_027387328.1 | -
D-fructose transport in via proton symport (periplasm) | D-Fructose [periplasm] + H+ [periplasm] -> D-Fructose [cytosol] + H+ [cytosol] | several | - | WP_027388672.1 | -
Fumarate reversible transport via symport | Fumarate [extracellular space] + H+ [extracellular space] <-> Fumarate [cytosol] + H+ [cytosol] | several | - | WP_027385748.1 | -
D galactose transport in via proton symport | D-Galactose [extracellular space] + H+ [extracellular space] -> D-Galactose [cytosol] + H+ [cytosol] | several | - | WP_034763008.1 | -
Galactitol transport via PEP:Pyr PTS | Phosphoenolpyruvate [cytosol] + Galactitol [extracellular space] -> Galactitol 1-phosphate [cytosol] + Pyruvate [cytosol] | several | - | - | -
D-galacturonate transport via proton symport, reversible | D-Galacturonate [extracellular space] + H+ [extracellular space] <-> D-Galacturonate [cytosol] + H+ [cytosol] | several | - | WP_027388732.1 | -
D-glucuronate transport via proton symport, reversible | D-Glucuronate [extracellular space] + H+ [extracellular space] <-> D-Glucuronate [cytosol] + H+ [cytosol] | several | - | WP_027388732.1 | -
Glucan transport via ATP transporter | ATP [cytosol] + H2O [cytosol] + Beta-1,3/1,4-glucan (Barley, n=6, Glc beta1->3,4 Glc) [extracellular space] -> ADP [cytosol] + H+ [cytosol] + Phosphate [cytosol] + Beta-1,3/1,4-glucan (Barley, n=6, Glc beta1->3,4 Glc) [cytosol] | several | - | - | -
Glucan transport via ATP transporter | ATP [cytosol] + H2O [cytosol] + Beta-1,3/1,4-glucan (Barley, n=4, Glc beta1->3,4 Glc) [extracellular space] -> ADP [cytosol] + H+ [cytosol] + Phosphate [cytosol] + Beta-1,3/1,4-glucan (Barley, n=4, Glc beta1->3,4 Glc) [cytosol] | several | - | - | -
L glutamate transport via proton symport  reversible | L-Glutamate [extracellular space] + H+ [extracellular space] <-> L-Glutamate [cytosol] + H+ [cytosol] | several | - | WP_027385748.1 or WP_027385826.1 | -
Na+/glutamate symport | L-Glutamate [extracellular space] + Sodium [extracellular space] -> L-Glutamate [cytosol] + Sodium [cytosol] | several | - | WP_027385748.1 or WP_027385826.1 | -
Glycine betaine transport via proton symport, reversible | Glycine betaine [extracellular space] + H+ [extracellular space] <-> Glycine betaine [cytosol] + H+ [cytosol] | several | - | WP_027388584.1 | -
Hexadecanoate transport via proton symport | H+ [periplasm] + Hexadecanoate (n-C16:0) [periplasm] -> H+ [cytosol] + Hexadecanoate (n-C16:0) [cytosol] | several | - | WP_027386443.1 | -
Inosine transport in via proton symport | H+ [extracellular space] + Inosine [extracellular space] -> H+ [cytosol] + Inosine [cytosol] | several | - | WP_027385499.1 | -
Inositol transport in via proton symport | H+ [extracellular space] + Myo-Inositol [extracellular space] <-> H+ [cytosol] + Myo-Inositol [cytosol] | several | - | - | -
Potassium transport via uniport (facilitated diffusion) | Potassium [extracellular space] -> Potassium [cytosol] | several | - | WP_027386151.1 | -
L-leucine transport in via sodium symport | L-Leucine [periplasm] + Sodium [periplasm] <-> L-Leucine [cytosol] + Sodium [cytosol] | several | - | - | -
Laminoribiose transport via ABC-transporter | ATP [cytosol] + H2O [cytosol] + Laminaribiose [extracellular space] -> ADP [cytosol] + H+ [cytosol] + Phosphate [cytosol] + Laminaribiose [cytosol] | several | - | - | -
L malate reversible transport via proton symport | H+ [extracellular space] + L-Malate [extracellular space] <-> H+ [cytosol] + L-Malate [cytosol] | several | - | WP_027385748.1 | -
Malate transport via diffusion (periplasm to cytosol) | H+ [periplasm] + L-Malate [periplasm] <-> H+ [cytosol] + L-Malate [cytosol] | several | - | - | -
Mannotetraose transport via ABC transporter | ATP [cytosol] + H2O [cytosol] + Mannotetraose [extracellular space] -> ADP [cytosol] + H+ [cytosol] + Phosphate [cytosol] + Mannotetraose [cytosol] | several | - | - | -
L-methionine transport via ABC system | ATP [cytosol] + H2O [cytosol] + L-Methionine [extracellular space] -> ADP [cytosol] + H+ [cytosol] + L-Methionine [cytosol] + Phosphate [cytosol] | several | - | WP_027386106.1 and WP_027386107.1 and WP_027386108.1 | -
Magnesium transport in/out via permease (no H+) | Magnesium [extracellular space] -> Magnesium [cytosol] | several | - | WP_027385938.1 or WP_034761483.1 | -
Manganese transport in via proton symport | H+ [extracellular space] + Mn2+ [extracellular space] -> H+ [cytosol] + Mn2+ [cytosol] | several | - | WP_027386170.1 | -
Sodium proton antiporter (H:NA is 2) | Sodium [cytosol] + 2 H+ [extracellular space] -> 2 H+ [cytosol] + Sodium [extracellular space] | several | - | WP_027386560.1 | -
O-antigen unit (O5) translocase | H+ [periplasm] + Undecaprenyl diphosphate galactose-rhamnose-mannose-abequose-acetyl [cytosol] -> H+ [cytosol] + Undecaprenyl diphosphate galactose-rhamnose-mannose-abequose-acetyl [periplasm] | several | - | - | -
O-antigen unit (O5) translocase | Undecaprenyl diphosphate galactose-rhamnose-mannose-abequose-acetyl [periplasm] -> Undecaprenyl diphosphate galactose-rhamnose-mannose-abequose-acetyl [extracellular space] | several | - | - | -
Octadecanoate transport via proton symport | H+ [periplasm] + Octadecanoate (n-C18:0) [periplasm] -> H+ [cytosol] + Octadecanoate (n-C18:0) [cytosol] | several | - | - | -
Inorganic diphosphatase (sodium translocation) | H2O [cytosol] + Sodium [cytosol] + Diphosphate [cytosol] -> H+ [cytosol] + 2 Phosphate [cytosol] + Sodium [extracellular space] | several | - | WP_027385298.1 | -
Sulfate transport in via proton symport | H+ [extracellular space] + Sulfate [extracellular space] -> H+ [cytosol] + Sulfate [cytosol] | several | - | WP_027386687.1 | -
Sulfur diffusion | Sulfur [extracellular space] <-> Sulfur [cytosol] | several | - | none (spontaneous) | -
Thymidine transport in via proton symport | H+ [extracellular space] + Thymidine [extracellular space] -> H+ [cytosol] + Thymidine [cytosol] | several | - | WP_027385499.1 | -
Thymine transport inout via proton symport | H+ [extracellular space] + Thymine [extracellular space] <-> H+ [cytosol] + Thymine [cytosol] | several | - | - | -
Trehalose transport via PEP:Pyr PTS | Phosphoenolpyruvate [cytosol] + Trehalose [extracellular space] -> Pyruvate [cytosol] + Alpha,alpha'-Trehalose 6-phosphate [cytosol] | several | 2.7.1.69 | - | -
Tetradecanoate transport via proton symport | H+ [periplasm] + Tetradecanoate (n-C14:0) [periplasm] -> H+ [cytosol] + Tetradecanoate (n-C14:0) [cytosol] | several | - | - | -
L-valine transport via ABC system | ATP [cytosol] + H2O [cytosol] + L-Valine [extracellular space] -> ADP [cytosol] + H+ [cytosol] + Phosphate [cytosol] + L-Valine [cytosol] | several | - | - | -
Xylotriose ABC transport | ATP [cytosol] + H2O [cytosol] + Xylotriose [extracellular space] -> ADP [cytosol] + H+ [cytosol] + Phosphate [cytosol] + Xylotriose [cytosol] | several | - | - | -
Oligo-xylan ABC transport | ATP [cytosol] + H2O [cytosol] + Xylan (4 backbone units, 1 glcur side chain) [extracellular space] -> ADP [cytosol] + H+ [cytosol] + Phosphate [cytosol] + Xylan (4 backbone units, 1 glcur side chain) [cytosol] | several | - | - | -
Xylobiose ABC transport | ATP [cytosol] + H2O [cytosol] + Xylobiose [extracellular space] -> ADP [cytosol] + H+ [cytosol] + Phosphate [cytosol] + Xylobiose [cytosol] | several | - | - | -
D-xylose transport in via proton symport | H+ [extracellular space] + D-Xylose [extracellular space] -> H+ [cytosol] + D-Xylose [cytosol] | several | - | WP_027388672.1 | -
Citrate transport in via Zn complex | Citrate [extracellular space] + H+ [extracellular space] + Zinc [extracellular space] -> Citrate [cytosol] + H+ [cytosol] + Zinc [cytosol] | several | - | - | -
Zinc transport out via antiport | Zinc [cytosol] + H+ [extracellular space] + Potassium [extracellular space] -> H+ [cytosol] + Potassium [cytosol] + Zinc [extracellular space] | several | - | WP_027387629.1 | -